Pathways of neurodegeneration - multiple diseases - Equus przewalskii (Przewalski's horse) (part 2 of 2)
KEGG pathway epz05022
Organism: Equus przewalskii (Przewalski's horse) (Eukaryotes > Animals > Mammals > Perissodactyla)
Derived from the reference map by orthology, which does not show that the pathway is active here.

Genes
  NDUFV1 (103543520): NADH:ubiquinone oxidoreductase core subunit V1 [K03942; EC 7.1.1.2]
  NDUFV2 (103554157): NADH:ubiquinone oxidoreductase core subunit V2 [K03943; EC 7.1.1.2]
  NDUFV3 (103543621): NADH:ubiquinone oxidoreductase subunit V3 [K03944]
  NDUFA1 (103542030): NADH:ubiquinone oxidoreductase subunit A1 [K03945]
  NDUFA2 (103548020): NADH:ubiquinone oxidoreductase subunit A2 [K03946]
  NDUFA3 (103556206): NADH:ubiquinone oxidoreductase subunit A3 [K03947]
  COXFA4 (103550197): NDUFA4, mitochondrial complex associated [K03948]
  COXFA4L2 (103559793): NDUFA4, mitochondrial complex associated like 2 [K03948]
  139077041: NADH dehydrogenase (ubiquinone) 1 alpha subcomplex subunit 4 [K03948]
  NDUFA5 (103560647): NADH:ubiquinone oxidoreductase subunit A5 [K03949]
  NDUFA6 (103541993): NADH:ubiquinone oxidoreductase subunit A6 [K03950]
  NDUFA7 (103543131): NADH:ubiquinone oxidoreductase subunit A7 [K03951]
  NDUFA8 (103555436): NADH:ubiquinone oxidoreductase subunit A8 [K03952]
  NDUFA9 (103557841): NADH:ubiquinone oxidoreductase subunit A9 [K03953]
  NDUFA10 (103542864): NADH:ubiquinone oxidoreductase subunit A10 [K03954]
  NDUFAB1 (103562661): NADH:ubiquinone oxidoreductase subunit AB1 [K03955]
  NDUFA11 (139083803): NADH dehydrogenase (ubiquinone) 1 alpha subcomplex subunit 11 [K03956]
  NDUFB1 (103557592): NADH:ubiquinone oxidoreductase subunit B1 [K03957]
  NDUFB2 (103555337): NADH:ubiquinone oxidoreductase subunit B2 [K03958]
  NDUFB3 (103565995): NADH:ubiquinone oxidoreductase subunit B3 [K03959]
  NDUFB4 (103547430): NADH:ubiquinone oxidoreductase subunit B4 [K03960]
  NDUFB5 (103551266): NADH:ubiquinone oxidoreductase subunit B5 [K03961]
  NDUFB6 (103550255): NADH:ubiquinone oxidoreductase subunit B6 [K03962]
  NDUFB7 (103565662): NADH:ubiquinone oxidoreductase subunit B7 [K03963]
  NDUFB8 (103562516): NADH:ubiquinone oxidoreductase subunit B8 [K03964]
  NDUFB9 (103562831): NADH:ubiquinone oxidoreductase subunit B9 [K03965]
  NDUFB10 (103540170): NADH:ubiquinone oxidoreductase subunit B10 [K03966]
  NDUFC1 (103549007): NADH:ubiquinone oxidoreductase subunit C1 [K03967]
  NDUFC2 (103553808): NADH:ubiquinone oxidoreductase subunit C2 [K03968]
  CHRM1 (103558955): cholinergic receptor muscarinic 1 [K04129]
  CHRM3 (103551192): cholinergic receptor muscarinic 3 [K04131]
  CHRM5 (103548530): cholinergic receptor muscarinic 5 [K04133]
  GPR37 (103562509): prosaposin receptor [K04243]
  PPP3CB (103549452): protein phosphatase 3 catalytic subunit beta [K04348; EC 3.1.3.16]
  PPP3CA (103552390): protein phosphatase 3 catalytic subunit alpha [K04348; EC 3.1.3.16]
  PPP3CC (103552773): protein phosphatase 3 catalytic subunit gamma [K04348; EC 3.1.3.16]
  BDNF (103552694): brain derived neurotrophic factor [K04355]
  BRAF (103555338): B-Raf proto-oncogene, serine/threonine kinase [K04365; EC 2.7.11.1]
  RAF1 (103554541): Raf-1 proto-oncogene, serine/threonine kinase [K04366; EC 2.7.11.1]
  MAP2K1 (103549630): mitogen-activated protein kinase kinase 1 [K04368; EC 2.7.12.2]
  MAP2K2 (103543290): dual specificity mitogen-activated protein kinase kinase 2-like [K04369; EC 2.7.12.2]
  MAPK3 (103547261): mitogen-activated protein kinase 3 [K04371; EC 2.7.11.24]
  MAPK1 (103562408): mitogen-activated protein kinase 1 [K04371; EC 2.7.11.24]
  ATF4 (103565289): activating transcription factor 4 [K04374]
  MAPT (103552915): microtubule associated protein tau [K04380]
  IL1A (103559673): interleukin 1 alpha [K04383]
  AXIN2 (103553492): axin 2 [K04385]
  FASLG (103554252): Fas ligand [K04389]
  FAS (103558124): Fas cell surface death receptor [K04390]
  103552260: ras-related C3 botulinum toxin substrate 1-like [K04392]
  RAC1 (103555780): ras-related C3 botulinum toxin substrate 1 isoform X1 [K04392]
  CASP7 (103540204): caspase 7 [K04397; EC 3.4.22.60]
  CASP8 (103565685): caspase 8 [K04398; EC 3.4.22.61]
  CASP9 (103565016): caspase 9 [K04399; EC 3.4.22.62]
  MAP3K10 (103560489): mitogen-activated protein kinase kinase kinase 10 [K04418; EC 2.7.11.25]
  MAP3K5 (103556363): mitogen-activated protein kinase kinase kinase 5 [K04426; EC 2.7.11.25]
  MAP2K7 (103543808): mitogen-activated protein kinase kinase 7 [K04431; EC 2.7.12.2]
  MAP2K3 (103563092): mitogen-activated protein kinase kinase 3 [K04432; EC 2.7.12.2]
  MAP2K6 (103564566): mitogen-activated protein kinase kinase 6 [K04433; EC 2.7.12.2]
  MAPK8 (103549414): mitogen-activated protein kinase 8 [K04440; EC 2.7.11.24]
  MAPK10 (103553980): mitogen-activated protein kinase 10 [K04440; EC 2.7.11.24]
  MAPK9 (103567629): mitogen-activated protein kinase 9 [K04440; EC 2.7.11.24]
  MAPK12 (103559485): mitogen-activated protein kinase 12 [K04441; EC 2.7.11.24]
  MAPK11 (103559491): mitogen-activated protein kinase 11 [K04441; EC 2.7.11.24]
  MAPK13 (103563198): mitogen-activated protein kinase 13 [K04441; EC 2.7.11.24]
  MAPK14 (103565534): mitogen-activated protein kinase 14 [K04441; EC 2.7.11.24]
  DDIT3 (103559784): DNA damage inducible transcript 3 [K04452]
  DDIT3 (139073286): DNA damage-inducible transcript 3 [K04452]
  PSEN1 (103567122): presenilin 1 [K04505; EC 3.4.23.-]
  CAMK2A (103549121): calcium/calmodulin dependent protein kinase II alpha [K04515; EC 2.7.11.17]
  CAMK2G (103549465): calcium/calmodulin dependent protein kinase II gamma [K04515; EC 2.7.11.17]
  CAMK2D (103549616): calcium/calmodulin dependent protein kinase II delta [K04515; EC 2.7.11.17]
  CAMK2B (103554952): calcium/calmodulin dependent protein kinase II beta [K04515; EC 2.7.11.17]
  IL1B (103544835): interleukin 1 beta [K04519]
  103545473: interleukin-1 beta-like [K04519]
  139075665: interleukin-1 beta-like [K04519]
  APP (103547122): amyloid beta A4 protein [K04520]
  PSEN2 (103558515): presenilin-2-like [K04522; EC 3.4.23.-]
  SNCA (103547285): synuclein alpha [K04528]
  SNCA (103554882): alpha-synuclein isoform X5 [K04528]
  HTT (103558676): huntingtin [K04533]
  UBE2L3 (103562401): ubiquitin conjugating enzyme E2 L3 [K04552; EC 2.3.2.23]
  103567764: ubiquitin-conjugating enzyme E2 L3 [K04552; EC 2.3.2.23]
  UBE2L6 (103558229): ubiquitin conjugating enzyme E2 L6 [K04553; EC 2.3.2.23]
  UBE2J2 (103558560): ubiquitin conjugating enzyme E2 J2 [K04554; EC 2.3.2.23]
  UBE2G2 (103543360): ubiquitin conjugating enzyme E2 G2 [K04555; EC 2.3.2.23]
  PRKN (103557251): parkin [K04556; EC 2.3.2.31]
  SEPTIN5 (103567569): septin 5 [K04557]
  SNCAIP (103557877): synphilin-1 [K04558]
  HIP1 (103560778): huntingtin interacting protein 1 [K04559]
  STX1A (103563079): syntaxin 1A [K04560]
  SOD1 (103567259): superoxide dismutase 1 [K04565; EC 1.15.1.1]
  CCS (103559707): copper chaperone for superoxide dismutase [K04569]
  BCL2L1 (103559165): BCL2 like 1 [K04570]
  NEFL (103565657): neurofilament light polypeptide [K04572]
  NEFM (103565656): neurofilament medium polypeptide (neurofilament 3) [K04573]
  NEFH (103548111): neurofilament heavy polypeptide [K04574]
  ALS2 (103560133): amyotrophic lateral sclerosis 2 protein [K04575]
  GRM1 (103564725): glutamate metabotropic receptor 1 [K04603]
  GRM5 (103547854): glutamate metabotropic receptor 5 [K04604]
  GNAQ (103553450): G protein subunit alpha q [K04634]
  IFT57 (103553510): intraflagellar transport protein 57 [K04638]
  HAP1 (103550395): huntingtin associated protein 1 [K04647]
  DCTN1 (103564989): dynactin subunit 1 [K04648]
  BID (103559205): BH3 interacting domain death agonist [K04726]
  RELA (103543692): RELA proto-oncogene, NF-kB subunit [K04735]
  103559836: caspase-12-like [K04741; EC 3.4.22.-]
  103562081: neuronal acetylcholine receptor subunit alpha-7 [K04809]
  CACNA1B (103554173): calcium voltage-gated channel subunit alpha1 [K04849]
  CACNA1C (103563810): voltage-dependent L-type calcium channel subunit alpha-1C isoform X1 [K04850]
  CACNA1D (103560754): voltage-dependent L-type calcium channel subunit alpha-1D [K04851]
  CACNA1F (103543955): calcium voltage-gated channel subunit alpha1 F [K04853]
  CACNA1S (103565109): calcium voltage-gated channel subunit alpha1 S [K04857]
  ITPR1 (103550297): inositol 1,4,5-trisphosphate receptor type 1 [K04958]
  ITPR2 (103546630): inositol 1,4,5-trisphosphate receptor type 2 [K04959]
  103548182: inositol 1 [K04959]
  ITPR3 (103564724): inositol 1,4,5-trisphosphate receptor type 3 [K04960]
  RYR1 (103541052): ryanodine receptor 1 [K04961]
  RYR2 (103554178): ryanodine receptor 2 [K04962]
  RYR3 (103548546): ryanodine receptor 3 [K04963]
  TRPC3 (103567832): transient receptor potential cation channel subfamily C member 3 [K04966]
  SLC6A3 (103567498): solute carrier family 6 member 3 [K05036]
  TNFRSF1B (103552189): TNF receptor superfamily member 1B [K05141]
  GRIA1 (103549680): glutamate ionotropic receptor AMPA type subunit 1 [K05197]
  GRIA2 (103547313): glutamate ionotropic receptor AMPA type subunit 2 [K05198]
  GRIA3 (103557390): glutamate ionotropic receptor AMPA type subunit 3 [K05199]
  GRIA4 (103540802): glutamate ionotropic receptor AMPA type subunit 4 [K05200]
  GRIN1 (103563588): glutamate ionotropic receptor NMDA type subunit 1 [K05208]
  GRIN2A (103555146): glutamate ionotropic receptor NMDA type subunit 2A [K05209]
  GRIN2B (103549904): glutamate ionotropic receptor NMDA type subunit 2B [K05210]
  GRIN2C (103546604): glutamate ionotropic receptor NMDA type subunit 2C [K05211]
  GRIN2D (103541380): glutamate ionotropic receptor NMDA type subunit 2D [K05212]
  IL6 (103561141): interleukin 6 [K05405]
  TBK1 (103557811): TANK binding kinase 1 [K05410; EC 2.7.11.10]
  CSF1 (103557529): colony stimulating factor 1 [K05453]
  UCHL1 (103566718): ubiquitin carboxyl-terminal hydrolase L1 [K05611; EC 3.4.19.12]
  PRNP (103550738): prion protein [K05634]
  PARK7 (103561708): Parkinsonism associated deglycase [K05687; EC 3.5.1.124]
  PINK1 (103541347): PTEN induced putative kinase 1 [K05688; EC 2.7.11.1]
  ATP2A2 (103541478): ATPase sarcoplasmic/endoplasmic reticulum Ca2+ transporting 2 [K05853; EC 7.2.2.10]
  ATP2A3 (103558311): ATPase sarcoplasmic/endoplasmic reticulum Ca2+ transporting 3 [K05853; EC 7.2.2.10]
  ATP2A1 (103562734): ATPase sarcoplasmic/endoplasmic reticulum Ca2+ transporting 1 [K05853; EC 7.2.2.10]
  PLCB3 (103542193): phospholipase [K05858; EC 3.1.4.11]
  PLCB4 (103559733): phospholipase [K05858; EC 3.1.4.11]
  PLCB2 (103561633): phospholipase [K05858; EC 3.1.4.11]
  PLCB1 (103562440): phospholipase [K05858; EC 3.1.4.11]
  VDAC1 (103566485): voltage dependent anion channel 1 [K05862]
  103540840: ADP/ATP translocase 3-like [K05863]
  SLC25A6 (103545106): ADP/ATP translocase 3-like [K05863]
  SLC25A5 (103546139): ADP\/ATP translocase 2 [K05863]
  SLC25A4 (103549138): solute carrier family 25 member 4 [K05863]
  SLC25A31 (103562821): solute carrier family 25 member 31 [K05863]
  PPID (103552586): peptidyl-prolyl isomerase D [K05864; EC 5.2.1.8]
  MFN2 (103552179): mitofusin 2 [K06030; EC 3.6.5.-]
  PPP3R1 (103548960): protein phosphatase 3 regulatory subunit B, alpha [K06268]
  PPP3R2 (103552460): protein phosphatase 3 regulatory subunit B, beta [K06268]
  PSMD9 (103541280): proteasome 26S subunit, non-ATPase 9 [K06693]
  MTOR (103552237): mechanistic target of rapamycin [K07203; EC 2.7.11.1]
  TUBA8 (103541363): tubulin alpha 8 [K07374]
  103546021: tubulin alpha-3 chain-like isoform X1 [K07374]
  TUBAL3 (103548881): tubulin alpha like 3 [K07374]
  103549035: tubulin alpha-3 chain [K07374]
  103552206: tubulin alpha-1C chain [K07374]
  TUBA1A (103552209): tubulin alpha-1A chain [K07374]
  103552226: tubulin alpha-1C chain-like [K07374]
  TUBA4A (103557442): tubulin alpha 4a [K07374]
  103557443: tubulin alpha-1D chain [K07374]
  103567863: tubulin alpha-3 chain-like [K07374]
  TUBB3 (103541425): tubulin beta-3 chain-like [K07375]
  TUBB4A (103542209): tubulin beta chain-like [K07375]
  TUBB2A (103542902): tubulin beta-2A chain [K07375]
  103556319: tubulin beta-2B chain [K07375]
  TUBB6 (103557184): tubulin beta 6 class V [K07375]
  TUBB4B (103563572): tubulin beta chain [K07375]
  TUBB1 (103565407): tubulin beta 1 class VI [K07375]
  TUBB (103567168): tubulin beta class I [K07375]
  PRPH (103552211): peripherin [K07607]
  KRAS (103546629): KRAS proto-oncogene, GTPase [K07827]
  139085032: GTPase KRas [K07827]
  NRAS (103552675): neuroblastoma RAS viral oncogene homolog [K07828]
  RAB1A (103560852): RAB1A, member RAS oncogene family [K07874]
  RAB5A (103559349): RAB5A, member RAS oncogene family [K07887]
  RAB8A (103540446): RAB8A, member RAS oncogene family [K07901]
  RAB39B (103541722): RAB39B, member RAS oncogene family [K07925]
  NOX1 (103567392): NADPH oxidase 1 [K08008]
  ULK2 (103564269): unc-51 like autophagy activating kinase 2 [K08269; EC 2.7.11.1]
  ATG13 (103566601): autophagy-related protein 13 isoform X1 [K08331]
  PIK3R4 (103550794): phosphoinositide-3-kinase regulatory subunit 4 [K08333; EC 2.7.11.1]
  BECN2 (103544117): beclin-2-like [K08334]
  BECN1 (103550344): beclin 1 [K08334]
  HTRA2 (103557683): HtrA serine peptidase 2 [K08669; EC 3.4.21.108]
  HSD17B10 (103542953): hydroxysteroid 17-beta dehydrogenase 10 [K08683; EC 1.1.1.35, 1.1.1.178]
  103547975: cytochrome c [K08738]
  CYCS (103561978): cytochrome c [K08738]
  UBC (103541361): polyubiquitin-C [K08770]
  UBB (103545744): polyubiquitin-B [K08770]
  LRRK2 (103551980): leucine rich repeat kinase 2 [K08844; EC 2.7.11.1]
  ARAF (103545299): serine/threonine-protein kinase A-Raf [K08845; EC 2.7.11.1]
  ERN1 (103549771): endoplasmic reticulum to nucleus signaling 1 [K08852; EC 2.7.11.1, 3.1.26.-]
  EIF2AK3 (103549985): eukaryotic translation initiation factor 2 alpha kinase 3 [K08860; EC 2.7.11.1]
  CSNK1A1 (103556289): casein kinase 1 alpha 1 [K08957; EC 2.7.11.1]
  CSNK1E (103567018): casein kinase I isoform delta-like [K08960; EC 2.7.11.1]
  XBP1 (103554117): X-box binding protein 1 [K09027]
  ATF6 (103562010): activating transcription factor 6 [K09054]
  TRAP1 (103553017): TNF receptor-associated protein 1 [K09488]
  HSPA5 (103552124): heat shock protein family [K09490; EC 5.6.1.10]
  PPIF (103548120): peptidylprolyl isomerase F [K09565; EC 5.2.1.8]
  KIF5C (103558759): kinesin heavy chain [K10396; EC 5.6.1.3]
  KIF5A (103559780): kinesin heavy chain isoform X1 [K10396; EC 5.6.1.3]
  KIF5B (103560162): kinesin-1 heavy chain isoform X1 [K10396; EC 5.6.1.3]
  KLC4 (103548162): kinesin light chain 4 [K10407]
  KLC2 (103559532): kinesin light chain 2 [K10407]
  KLC1 (103563409): kinesin light chain 1 [K10407]
  KLC3 (103567005): kinesin light chain 3 [K10407]
  DNAH2 (103542672): dynein axonemal heavy chain [K10408]
  DNAH1 (103546519): dynein axonemal heavy chain [K10408]
  DNAH12 (103547875): dynein axonemal heavy chain [K10408]
  DNAH6 (103548277): dynein axonemal heavy chain [K10408]
  DNAH8 (103549595): dynein axonemal heavy chain [K10408]
  DNAH5 (103549857): dynein axonemal heavy chain [K10408]
  DNAH10 (103549899): dynein axonemal heavy chain [K10408]
  DNAH17 (103554054): dynein axonemal heavy chain [K10408]
  DNAH14 (103556270): dynein axonemal heavy chain [K10408]
  DNAH7 (103557253): dynein axonemal heavy chain [K10408]
  DNAH9 (103557774): dynein axonemal heavy chain [K10408]
  DNAH3 (103558977): dynein axonemal heavy chain [K10408]
  DNAH11 (103561086): dynein axonemal heavy chain [K10408]
  DNAI1 (103564362): dynein axonemal intermediate chain 1 [K10409]
  DNALI1 (103549498): dynein axonemal light intermediate chain 1 [K10410]
  DNAL1 (103560620): dynein axonemal light chain 1 [K10411]
  DNAL4 (103559832): dynein axonemal light chain 4 [K10412]
  DCTN2 (103559781): dynactin subunit 2 [K10424]
  DCTN3 (103542633): dynactin subunit 3 [K10425]
  DCTN4 (103549108): dynactin subunit 4 [K10426]
  DCTN5 (103562659): dynactin subunit 5 [K10427]
  DCTN6 (103543569): dynactin subunit 6 [K10428]
  MAP1LC3B (103541919): microtubule associated protein 1 light chain 3 beta [K10435]
  MAP1LC3A (103553791): microtubule associated protein 1 light chain 3 alpha [K10435]
  103555813: microtubule-associated proteins 1A/1B light chain 3 beta 2-like [K10435]
  MAP1LC3C (103559026): microtubule associated protein 1 light chain 3 gamma [K10435]
  103562395: microtubule-associated proteins 1A/1B light chain 3B [K10435]
  103564069: microtubule-associated proteins 1A/1B light chain 3B-like [K10435]
  103564607: microtubule-associated proteins 1A/1B light chain 3 beta 2-like [K10435]
  UBE2G1 (103550469): ubiquitin conjugating enzyme E2 G1 [K10575; EC 2.3.2.23]
  UBE2J1 (103567576): ubiquitin conjugating enzyme E2 J1 [K10578; EC 2.3.2.23]
  UBA7 (103542379): ubiquitin like modifier activating enzyme 7 [K10698; EC 6.2.1.45]
  VAPB (103547040): VAMP associated protein B and C [K10707]
  SEM1 (103557374): 26 proteasome complex subunit DSS1 [K10881]
  SEM1 (103558350): SEM1, 26S proteasome complex subunit [K10881]
  DNAI2 (103546541): dynein axonemal intermediate chain 2 [K11143]
  NDUFB11 (103540472): NADH:ubiquinone oxidoreductase subunit B11 [K11351]
  NDUFA12 (103547291): NADH:ubiquinone oxidoreductase subunit A12 [K11352]
  NDUFA13 (103561320): NADH:ubiquinone oxidoreductase subunit A13 [K11353]
  TOMM40 (103540185): translocase of outer mitochondrial membrane 40 [K11518]
  103540190: uncharacterized LOC103540190 [K11518]
  TOMM40L (103559995): translocase of outer mitochondrial membrane 40 like [K11518]
  DERL1 (103564496): derlin 1 [K11519]
  CDK5R1 (103551823): cyclin dependent kinase 5 regulatory subunit 1 [K11716]
  DLG4 (103540298): discs large MAGUK scaffold protein 4 [K11828]
  ATXN3 (103557590): ataxin 3 [K11863; EC 3.4.22.-]
  PTGS2 (103547078): prostaglandin-endoperoxide synthase 2 [K11987; EC 1.14.99.1]
  CHMP2B (103540881): charged multivesicular body protein 2b isoform X1 [K12192]
  TANK (103558685): TRAF family member-associated NF-kappa-B activator [K12650]
  FUS (103547247): FUS RNA binding protein [K13098]
  103549245: RNA-binding protein FUS-like [K13098]
  NOS1 (103547950): nitric oxide synthase 1 [K13240; EC 1.14.13.39]
  103567002: nitric oxide synthase [K13241; EC 1.14.13.39]
  VCP (103541663): valosin containing protein [K13525]
  BAK1 (103544222): BCL2 antagonist/killer 1 [K14021]
  SQSTM1 (103560007): sequestosome 1 [K14381]
  VDAC2 (103560633): voltage dependent anion channel 2 [K15040]
  VDAC3 (103540389): voltage dependent anion channel 3 [K15041]
  PDYN (103559768): prodynorphin [K15840]
  ACTR1A (103558144): ARP1 actin-related protein 1 homolog A, centractin alpha [K16575]
  ACTR1B (103561438): ARP1 actin-related protein 1 homolog B, centractin beta [K16575]
  ACTR10 (103564367): actin-related protein 10 homolog [K16576]
  RB1CC1 (103554149): RB1-inducible coiled-coil protein 1 isoform X1 [K17589]
  ZFYVE1 (103567880): zinc finger FYVE-type containing 1 [K17603]
  ATG14 (103561925): autophagy related 14 [K17889]
  ATG2B (103541087): autophagy related 2B [K17906]
  ATG2A (103559152): autophagy related 2A [K17906]
  WIPI1 (103558474): WD repeat domain, phosphoinositide interacting 1 [K17908]
  WIPI2 (103567550): WD repeat domain, phosphoinositide interacting 2 [K17908]
  AMBRA1 (103566525): autophagy and beclin 1 regulator 1 [K17985]
  SPG11 (103558325): spastic paraplegia 11 (autosomal recessive) [K19026]
  PRKCB (103558165): protein kinase [K19662; EC 2.7.11.13]
  PRKCG (103556196): protein kinase [K19663; EC 2.7.11.13]
  AGER (103566647): advanced glycosylation end-product specific receptor [K19722]
  ATG101 (103561296): autophagy-related protein 101 isoform X1 [K19730]
  OPTN (103543199): optineurin [K19946]
  SIGMAR1 (103542632): sigma non-opioid intracellular receptor 1 [K20719]
  MCU (103557867): mitochondrial calcium uniporter [K20858]
  NRBF2 (103548674): nuclear receptor binding factor 2 [K21246]
  MFN1 (103551806): mitofusin 1 [K21356; EC 3.6.5.-]
  ULK1 (103553436): unc-51 like autophagy activating kinase 1 [K21357; EC 2.7.11.1]
  CYBB (103540976): cytochrome b-245 heavy chain [K21421; EC 1.-.-.-]
  NOX4 (103547856): NADPH oxidase 4 [K21423; EC 1.6.3.-]
  FIG4 (103551070): FIG4 phosphoinositide 5-phosphatase [K22913; EC 3.1.3.-]
  TARDBP (103552241): TAR DNA binding protein [K23600]
  C9orf72 (103550280): chromosome unknown open reading frame, human C9orf72 [K23609]
  WDR41 (103547092): WD repeat domain 41 [K23610]
  SMCR8 (103559088): Smith-Magenis syndrome chromosome region, candidate 8 [K23611]
  ATXN1 (103549741): ataxin 1 [K23616]
  ATXN1L (103551735): ataxin 1 like [K23616]
  ATXN2 (103554574): ataxin 2 [K23625]
  ATXN2L (103562743): ataxin 2 like [K23625]
  SPTBN2 (103559772): spectrin beta, non-erythrocytic 2 [K23932]
